Organism: Setaria viridis
Source: MapMan bin assignment (PLAZA 5.0)

Component SF3B1 (1):
LOC140222041

Component SF3B2 (2):
- LOC117841652 (uncharacterized LOC117841652)
- LOC117854034 (uncharacterized LOC117854034)

Component SF3B3 (3):
- LOC117841719 (spliceosome-associated protein 130 A)
- LOC117840827 (spliceosome-associated protein 130 A)
- LOC117863010 (spliceosome-associated protein 130 A-like)

Component SF3B4 (1):
LOC117838640

Component SF3B5 (2):
- LOC117846583 (uncharacterized protein At4g14342)
- LOC117861598 (uncharacterized protein At4g14342)

Component SF3B6 (1):
LOC117838243

MapMan bin: RNA processing > pre-mRNA splicing > U2-type-intron-specific major spliceosome > U2 small nuclear ribonucleoprotein particle (snRNP) > splicing factor 3B complex
Identifier: 16.2.1.2.4
Parent bin: RNA processing > pre-mRNA splicing > U2-type-intron-specific major spliceosome > U2 small nuclear ribonucleoprotein particle (snRNP)
Child terms with annotated genes: RNA processing > pre-mRNA splicing > U2-type-intron-specific major spliceosome > U2 small nuclear ribonucleoprotein particle (snRNP) > splicing factor 3B complex > component SF3B1 (1); RNA processing > pre-mRNA splicing > U2-type-intron-specific major spliceosome > U2 small nuclear ribonucleoprotein particle (snRNP) > splicing factor 3B complex > component SF3B2 (2); RNA processing > pre-mRNA splicing > U2-type-intron-specific major spliceosome > U2 small nuclear ribonucleoprotein particle (snRNP) > splicing factor 3B complex > component SF3B3 (3); RNA processing > pre-mRNA splicing > U2-type-intron-specific major spliceosome > U2 small nuclear ribonucleoprotein particle (snRNP) > splicing factor 3B complex > component SF3B4 (1); RNA processing > pre-mRNA splicing > U2-type-intron-specific major spliceosome > U2 small nuclear ribonucleoprotein particle (snRNP) > splicing factor 3B complex > component SF3B5 (2); RNA processing > pre-mRNA splicing > U2-type-intron-specific major spliceosome > U2 small nuclear ribonucleoprotein particle (snRNP) > splicing factor 3B complex > component SF3B6 (1)
